# Phytohormone action > signalling peptides > NCRP (non-cysteine-rich-peptide) category > phytosulfokine activity > pythosulfokine precursor polypeptide (PSK)

Organism: Actinidia chinensis
Source: MapMan bin assignment (PLAZA 5.0)

Genes assigned to this bin (12):
- Actinidia00357
- Actinidia04395
- Actinidia07207
- Actinidia11335
- Actinidia11965
- Actinidia16413
- Actinidia19298
- Actinidia24179
- Actinidia28000
- Actinidia34539
- Actinidia35448
- Actinidia37099

Identifier: 11.10.1.2.1
Parent bin: Phytohormone action > signalling peptides > NCRP (non-cysteine-rich-peptide) category > phytosulfokine activity
